# O-Antigen nucleotide sugar biosynthesis - Simiaoa sunii
KEGG pathway ssun00541
Organism: Simiaoa sunii (Prokaryotes > Bacteria > Clostridia > Simiaoa)
Derived from the reference map by orthology, which does not show that the pathway is active here.
Class: Metabolism > Glycan biosynthesis and metabolism

[dTDP-L-Rha biosynthesis, Glc-1P => dTDP-L-Rha (module M00793, complete in this genome)]
1) D-Glucose 1-phosphate => dTDP-glucose. dTTP + D-Glucose 1-phosphate <=> Diphosphate + dTDP-glucose (R02328, EC 2.7.7.24). Catalysed by glucose-1-phosphate thymidylyltransferase: rfbA (H9Q77_13710).
2) dTDP-glucose => dTDP-4-oxo-6-deoxy-D-glucose. dTDP-glucose <=> dTDP-4-oxo-6-deoxy-D-glucose + H2O (R06513, EC 4.2.1.46). Catalysed by dTDP-glucose 4,6-dehydratase: rfbB (H9Q77_13715).
3) dTDP-4-oxo-6-deoxy-D-glucose <=> dTDP-4-dehydro-beta-L-rhamnose (R06514, EC 5.1.3.13). Catalysed by dTDP-4-dehydrorhamnose 3,5-epimerase: rfbC (H9Q77_13700).
4) dTDP-4-dehydro-beta-L-rhamnose => dTDP-L-rhamnose. dTDP-L-rhamnose + NADP+ <=> dTDP-4-dehydro-beta-L-rhamnose + NADPH + H+ (R02777, EC 1.1.1.133). Catalysed by dTDP-4-dehydrorhamnose reductase: H9Q77_00525, rfbD (H9Q77_12875).

[UDP-L-FucNAc biosynthesis, UDP-GlcNAc => UDP-L-FucNAc (module M00923, complete in this genome)]
1) UDP-N-acetyl-alpha-D-glucosamine => UDP-2-acetamido-2,6-dideoxy-beta-L-arabino-hexos-4-ulose. UDP-N-acetyl-alpha-D-glucosamine <=> UDP-2-acetamido-2,6-dideoxy-beta-L-arabino-hexos-4-ulose + H2O (R09697, EC 4.2.1.115). Catalysed by UDP-N-acetylglucosamine 4,6-dehydratase: H9Q77_13990.
2) UDP-2-acetamido-2,6-dideoxy-beta-L-arabino-hexos-4-ulose <=> UDP-2-acetamido-2,6-dideoxy-beta-L-lyxo-4-hexulose (R12553, EC 1.1.1.367). Catalysed by UDP-2-acetamido-2,6-beta-L-arabino-hexul-4-ose reductase: H9Q77_13985.
3) UDP-2-acetamido-2,6-dideoxy-beta-L-lyxo-4-hexulose => UDP-2-acetamido-2,6-dideoxy-beta-L-talose. UDP-2-acetamido-2,6-dideoxy-beta-L-lyxo-4-hexulose + NADPH + H+ <=> UDP-2-acetamido-2,6-dideoxy-beta-L-talose + NADP+ (R12552, EC 1.1.1.367). Catalysed by UDP-2-acetamido-2,6-beta-L-arabino-hexul-4-ose reductase: H9Q77_13985.
4) UDP-2-acetamido-2,6-dideoxy-beta-L-talose <=> UDP-N-acetyl-beta-L-fucosamine (R10676, EC 5.1.3.28). Catalysed by UDP-N-acetyl-L-fucosamine synthase: wecB (H9Q77_13980).

[GDP-L-Fuc biosynthesis, GDP-Man => GDP-L-Fuc (module M01016, complete in this genome)]
1) GDP-mannose => GDP-4-dehydro-6-deoxy-D-mannose. GDP-mannose <=> GDP-4-dehydro-6-deoxy-D-mannose + H2O (R00888, EC 4.2.1.47). Catalysed by GDPmannose 4,6-dehydratase: gmd (H9Q77_10760).
2) GDP-4-dehydro-6-deoxy-D-mannose => GDP-L-fucose. GDP-L-fucose + NADP+ <=> GDP-4-dehydro-6-deoxy-D-mannose + NADPH + H+ (R05692, EC 1.1.1.271). Catalysed by GDP-L-fucose synthase: H9Q77_10755.

[CMP-Pse5Ac7Ac biosynthesis, UDP-GlcNAc => CMP-Pse5Ac7Ac (module M01007, partly present)]
1) UDP-N-acetyl-alpha-D-glucosamine => UDP-2-acetamido-2,6-dideoxy-beta-L-arabino-hexos-4-ulose. Reaction R09697 (H9Q77_13990), as in step 1 of module M00923.
2) UDP-2-acetamido-2,6-dideoxy-beta-L-arabino-hexos-4-ulose => UDP-4-amino-4,6-dideoxy-N-acetyl-beta-L-altrosamine. Reaction R09825. No gene is listed for this step.
3) UDP-4-amino-4,6-dideoxy-N-acetyl-beta-L-altrosamine => UDP-2,4-bis(acetamido)-2,4,6-trideoxy-beta-L-altropyranose. Reaction R09842. No gene is listed for this step.
4) UDP-2,4-bis(acetamido)-2,4,6-trideoxy-beta-L-altropyranose => 2,4-Bis(acetamido)-2,4,6-trideoxy-beta-L-altropyranose. Reaction R09834. No gene is listed for this step.
5) 2,4-Bis(acetamido)-2,4,6-trideoxy-beta-L-altropyranose => Pseudaminic acid. 2,4-Bis(acetamido)-2,4,6-trideoxy-beta-L-altropyranose + Phosphoenolpyruvate + H2O <=> Pseudaminic acid + Orthophosphate (R09841, EC 2.5.1.97). Catalysed by pseudaminic acid synthase: pseI (H9Q77_13780).
6) Pseudaminic acid => CMP-pseudaminic acid. Pseudaminic acid + CTP <=> CMP-pseudaminic acid + Diphosphate (R09843, EC 2.7.7.81). Catalysed by pseudaminic acid cytidylyltransferase: pseF (H9Q77_13785).

[Further reactions]
UDP-glucose => UDP-glucuronate. UDP-glucose + H2O + 2 NAD+ <=> UDP-glucuronate + 2 NADH + 2 H+ (R00286, EC 1.1.1.22). Catalysed by UDPglucose 6-dehydrogenase: H9Q77_13995.
dTDP-4-oxo-6-deoxy-D-glucose => dTDP-4-amino-4,6-dideoxy-D-galactose. dTDP-4-amino-4,6-dideoxy-D-galactose + 2-Oxoglutarate <=> dTDP-4-oxo-6-deoxy-D-glucose + L-Glutamate (R04438, EC 2.6.1.59). Catalysed by dTDP-4-amino-4,6-dideoxygalactose transaminase: rffA (H9Q77_13755).
D-Mannose 1-phosphate <=> GDP-mannose. GTP + D-Mannose 1-phosphate <=> Diphosphate + GDP-mannose (R00885, EC 2.7.7.13). Catalysed by mannose-1-phosphate guanylyltransferase / mannose-6-phosphate isomerase: H9Q77_13900.
N-Acetyl-alpha-D-glucosamine 1-phosphate => UDP-N-acetyl-alpha-D-glucosamine. UTP + N-Acetyl-alpha-D-glucosamine 1-phosphate <=> Diphosphate + UDP-N-acetyl-alpha-D-glucosamine (R00416, EC 2.7.7.23). Catalysed by bifunctional UDP-N-acetylglucosamine pyrophosphorylase / glucosamine-1-phosphate N-acetyltransferase: H9Q77_07485.

[Other genes on the map]
galE (H9Q77_02285): UDP-glucose 4-epimerase GalE [K01784; EC 5.1.3.2]
glf (H9Q77_10455): UDP-galactopyranose mutase [K01854; EC 5.4.99.9]
manA (H9Q77_01930): mannose-6-phosphate isomerase, class I [K01809; EC 5.3.1.8]
manA (H9Q77_01955): mannose-6-phosphate isomerase, class I [K01809; EC 5.3.1.8]

[Modules complete in this genome]
dTDP-L-Rha biosynthesis, Glc-1P => dTDP-L-Rha (M00793)
UDP-L-FucNAc biosynthesis, UDP-GlcNAc => UDP-L-FucNAc (M00923)
GDP-L-Fuc biosynthesis, GDP-Man => GDP-L-Fuc (M01016)
